A KEGG organism pathway
Organism: Aureibacter tunicatorum (Prokaryotes > Bacteria > Bacteroidota > Aureibacter)
Derived from the reference map by orthology, which does not show that the pathway is active here.

Reaction sequence 1:
1) L-Glutamate => gamma-L-Glutamyl-L-cysteine. ATP + L-Glutamate + L-Cysteine <=> ADP + Orthophosphate + gamma-L-Glutamyl-L-cysteine (R00894, EC 6.3.2.2). Catalysed by glutamate---cysteine ligase: gshAB (AUTU_22760).
2) gamma-L-Glutamyl-L-cysteine => Glutathione. ATP + gamma-L-Glutamyl-L-cysteine + Glycine <=> ADP + Orthophosphate + Glutathione (R00497, EC 6.3.2.3). Catalysed by glutamate---cysteine ligase / glutathione synthase: gshAB.

Further reactions:
* Glutathione => Glutathione disulfide. Hydrogen peroxide + 2 Glutathione <=> Glutathione disulfide + 2 H2O (R00274, EC 1.11.1.9). Catalysed by glutathione peroxidase: bsaA_1 (AUTU_05150), bsaA_2 (AUTU_05490).
* Cys-Gly => Glycine + L-Cysteine. Cys-Gly + H2O <=> L-Cysteine + Glycine (R00899, EC 3.4.11.2, 3.4.13.-). Catalysed by aminopeptidase N: AUTU_04620; dipeptidase D: pepD (AUTU_23280).
* RX + Glutathione => R-S-Glutathione. RX + Glutathione <=> Halide + R-S-Glutathione (R03522, EC 2.5.1.18). Catalysed by glutathione S-transferase: AUTU_24090.
* R-S-Cysteinylglycine => S-Substituted L-cysteine + Glycine. R-S-Cysteinylglycine + H2O <=> S-Substituted L-cysteine + Glycine (R04951, EC 3.4.11.2, 3.4.13.-). Catalysed by aminopeptidase N: AUTU_04620; dipeptidase D: pepD.
* NADP+ => NADPH. Isocitrate + NADP+ <=> 2-Oxoglutarate + CO2 + NADPH + H+ (R00267, EC 1.1.1.42). Catalysed by isocitrate dehydrogenase: leuB_2 (AUTU_02380), AUTU_22330.
* Putrescine => Spermidine. S-Adenosylmethioninamine + Putrescine <=> 5'-Methylthioadenosine + Spermidine (R01920, EC 2.5.1.16). Catalysed by spermidine synthase: AUTU_06210, speE2 (AUTU_28970).
* Cadaverine => Aminopropylcadaverine. S-Adenosylmethioninamine + Cadaverine <=> 5'-Methylthioadenosine + Aminopropylcadaverine (R08359, EC 2.5.1.16). Catalysed by spermidine synthase: AUTU_06210, speE2.

This pathway is Glutathione metabolism - Aureibacter tunicatorum.
KEGG pathway atk00480
Class: Metabolism > Metabolism of other amino acids
